Organism: Prauserella shujinwangii. Proteins placed by automatic annotation (unreviewed entries).

Sub-pathway: 1,4-dihydroxy-2-naphthoate from chorismate
Step 2 of 7: 2-succinyl-5-enolpyruvyl-6-hydroxy-3-cyclohexene-1-carboxylic-acid synthase (EC 2.2.1.9). Genes: menD (B0I33_109241, A0A2T0LQF1)
  isochorismate + 2-oxoglutarate + H(+) = 5-enolpyruvoyl-6-hydroxy-2-succinyl-cyclohex-3-ene-1-carboxylate + CO2 [RHEA:25593]
Step 4 of 7: o-succinylbenzoate synthase (EC 4.2.1.113). Genes: menC (B0I33_102403, A0A2T0M104)
  (1R,6R)-6-hydroxy-2-succinyl-cyclohexa-2,4-diene-1-carboxylate = 2-succinylbenzoate + H2O [RHEA:10196]
Step 6 of 7: 1,4-dihydroxy-2-naphthoyl-CoA synthase (EC 4.1.3.36). Genes: menB (B0I33_109240, A0A2T0LQE7)
  2-succinylbenzoyl-CoA + H(+) = 1,4-dihydroxy-2-naphthoyl-CoA + H2O [RHEA:26562]

Not placed at a step:
Other members. Genes: B0I33_1063 (A0A2T0LT99)

Pathway: 1,4-dihydroxy-2-naphthoate biosynthesis (quinol/quinone metabolism) in Prauserella shujinwangii.
